Synthesis of bile acids and bile salts

Organism: Gallus gallus
Source: Reactome R-GGA-192105; GO: bile acid biosynthetic process (GO:0006699)

Inferred computationally, by protein orthology, from the curated human pathway; names of forms and residue numbers follow that pathway's proteins.

PMID: 12543708, 11969205

Parent pathway: Bile acid and bile salt metabolism
Sub-pathways:
- Synthesis of bile acids and bile salts via 27-hydroxycholesterol
- Synthesis of bile acids and bile salts via 7alpha-hydroxycholesterol
- Synthesis of bile acids and bile salts via 24-hydroxycholesterol

Steps (the source gives no order; links and order are inferred where one step's product is used by another):

Step 1: Cholesterol is hydroxylated to 25-hydroxycholesterol
Reaction: NADPH + H+ + O2 + CHOL → 25OH-CHOL + H2O + NADP+
Location: cytosol
Catalyst: CH25H (Fe2+ cofactor) [endoplasmic reticulum membrane], steroid hydroxylase activity
Where:
  CHOL = cholesterol
  25OH-CHOL = 25-hydroxycholesterol
  CH25H (Fe2+ cofactor) = complex of Fe2+, CH25H
PMID: 9852097
Next: step 2

Step 2: CYP7B1 7-hydroxylates 25OH-CHOL
Reaction: 25OH-CHOL + NADPH + H+ + O2 → CHOL3b,7a,25TRIOL + H2O + NADP+
Location: cytosol
Catalyst: Cytochrome P450 (CYP7B1 based) [endoplasmic reticulum membrane], oxysterol 7-alpha-hydroxylase activity
Negative regulators: NCOA1,2:RXRA:NR1H4:DCA,CDCA,LCHA [nucleoplasm]
Where:
  CHOL3b,7a,25TRIOL = 7alpha,25-dihydroxycholesterol
  Cytochrome P450 (CYP7B1 based) = any of CYP7B1, CYP7A1
  NCOA1,2:RXRA:NR1H4:DCA,CDCA,LCHA = complex of NR1H4:DCA,CDCA,LCHA, NCOA2, RXRA, NCOA1 (RCJMB04_27h20)
  NR1H4:DCA,CDCA,LCHA = complex of FXR, DCA,CDCA,LCHA
  DCA,CDCA,LCHA = any of DCA, CDCA, LCHA
  DCA = deoxycholate
  CDCA = chenodeoxycholate
  LCHA = lithocholate
PMID: 10588945
Follows, from another pathway: FXR binds bile acids (in Recycling of bile acids and salts)

Step 3: OSBPs transport 25OH-CHOL from ER membrane to plasma membrane
Reaction: 25OH-CHOL [endoplasmic reticulum membrane] → 25OH-CHOL [plasma membrane]
Catalyst: OSBPs [cytosol], sterol transfer activity
Where:
  OSBPs = any of OSBPL2, OSBPL3, OSBPL6, OSBPL7, OSBPL9, OSBPL1A
PMID: 17428193, 26715851, 24742681, 23830809, 11802775, 23428468
Leads on, in another pathway, to: PI4P is dephosphorylated to PI by SACM1L at the ER membrane (in Synthesis of PIPs at the ER membrane)

Step 4: OSBP exchanges 25OH-CHOL with PI4P from ER membrane to Golgi membrane
Reaction: 25OH-CHOL [endoplasmic reticulum membrane] + PI4P [Golgi membrane] → PI4P [endoplasmic reticulum membrane] + 25OH-CHOL [Golgi membrane]
Catalyst: OSBP [cytosol], sterol transfer activity
Where:
  PI4P = 1-phosphatidyl-1D-myo-inositol 4-phosphate
PMID: 24209621
Leads on, in another pathway, to: PI4P is dephosphorylated to PI by SACM1L at the ER membrane (in Synthesis of PIPs at the ER membrane)

Members (sub-pathways included) (26): ABCB11, ACKR2, ACOT8, ACOX2, AKR1D1, AMACR, BAAT, CH25H, CYP39A1, CYP46A1, CYP7A1, CYP7B1, FXR, HSD17B4, NCOA2, OSBP, OSBPL1A, OSBPL2, OSBPL3, OSBPL6, OSBPL7, OSBPL9, RCJMB04_27h20, RXRA, SCP2, SLC27A2